MapMan bin: Protein translocation > nucleus > nucleocytoplasmic transport > nuclear pore complex (NPC) > outer ring > scaffold nucleoporin (NUP160)
Species: Daucus carota
Database: MapMan bin assignment (PLAZA 5.0)
Identifier: 23.5.1.1.1.1
Parent bin: Protein translocation > nucleus > nucleocytoplasmic transport > nuclear pore complex (NPC) > outer ring

Genes assigned to this bin (1):
- DCAR_003267
